A KEGG organism pathway
Organism: Fimbriimonas ginsengisoli (Prokaryotes > Bacteria > Armatimonadota > Fimbriimonas)
Genes are placed on KEGG's reference pathway by orthology. The organism may not use every step.

[Interactions and regulation (reference wiring, genes placed by orthology)]
- Orthophosphate is linked to the complex of OP10G_4741 [pstB] + OP10G_1927 [pstA] + OP10G_1926 [pstC] + OP10G_1925 [pstS] (relation type not given).
- Lipopolysaccharide is linked to the complex of OP10G_4374 [wzt] + OP10G_4375 [wzm] (relation type not given).
- Alkanesulfonate is linked to the complex of OP10G_0970 [ssuB] + OP10G_0969 [ssuC] + OP10G_0971 [ssuA] (relation type not given).
- Sodium cation is linked to the complex of OP10G_4389 [natA] + OP10G_4388 [natB] (relation type not given).
- Molybdate is linked to the complex of OP10G_0275 [modB] + OP10G_0274 [modA] (relation type not given).
- Lipoprotein is linked to OP10G_2892 [lolC_E_F] (relation type not given).
- L-Arginine/L-Lysine/L-Histidine is linked to the complex of OP10G_1991 [bgtA] + OP10G_1992 [bgtB] (relation type not given).
- Lipopolysaccharide is linked to the complex of OP10G_2223 [lptB] + OP10G_2224 [lptG]/OP10G_3339 [lptG] (relation type not given).
- Heme is linked to the complex of OP10G_2508 [ccmA] + OP10G_2509 [ccmB] + OP10G_2510 [ccmC] (relation type not given).
- Maltose/Maltodextrin is linked to OP10G_4391 [msmX] (relation type not given).
- Betaine/Choline/L-Proline is linked to the complex of OP10G_1721 [opuA] + OP10G_1720 [opuC] (relation type not given).
- Galactose oligosaccharide/Cyclomaltodextrin/Maltodextrin is linked to OP10G_4391 [msmX] (relation type not given).
- L-Valine/L-Leucine/L-Isoleucine is linked to the complex of OP10G_4645 [livF] + OP10G_4278 [livG] + OP10G_4279 [livM] + OP10G_4280 [livH] + OP10G_1995 [livK] group (OP10G_1995 [livK], OP10G_0745 [livK], OP10G_4281 [livK], OP10G_4215 [livK], OP10G_3466 [livK]) (relation type not given).
- Melibiose/Raffinose/Isomaltotriose is linked to the complex of OP10G_4391 [msmX] + OP10G_1557 [msmF] + OP10G_1556 [msmE] (relation type not given).
- Mannitol/D-Sorbitol is linked to OP10G_4391 [msmX] (relation type not given).
- Sucrose/Maltose/alpha,alpha-Trehalose is linked to OP10G_4391 [msmX] (relation type not given).
- N-Acetyl-D-glucosamine is linked to the complex of OP10G_1420 [ngcG] + OP10G_1419 [ngcF] + OP10G_1935 [ngcE] (relation type not given).
- Cellobiose is linked to OP10G_4391 [msmX] (relation type not given).
- alpha-1,5-L-Arabinobiose/alpha-1,5-L-Arabinotriose/alpha-1,5-L-Arabinotetraose is linked to OP10G_4391 [msmX] (relation type not given).
- Chitobiose is linked to OP10G_4391 [msmX] (relation type not given).
- Phospholipid is linked to the complex of OP10G_4663 [mlaF] + OP10G_2076 [mlaE] + OP10G_0537 [mlaD] (relation type not given).
- D-Glucose/D-Mannose is linked to OP10G_4391 [msmX] (relation type not given).
- Adenosine/Inosine/Uridine is linked to the complex of OP10G_3666 [bmpA]/OP10G_4284 [bmpA] + OP10G_0264 [nupC]/OP10G_4272 [nupC] + OP10G_0262 [nupA]/OP10G_4274 [nupA] + OP10G_0263 [nupB]/OP10G_4273 [nupB] (relation type not given).
- AI-2/D-Ribose/D-Xylose is linked to the complex of OP10G_1298 [rbsA] group (OP10G_1298 [rbsA], OP10G_1016 [rbsA], OP10G_4482 [rbsA], OP10G_2720 [rbsA]) + OP10G_1299 [rbsC] group (OP10G_1299 [rbsC], OP10G_2264 [rbsC], OP10G_4483 [rbsC], OP10G_2721 [rbsC], OP10G_1014 [rbsC]) + OP10G_2265 [rbsB] group (OP10G_2265 [rbsB], OP10G_1015 [rbsB], OP10G_1297 [rbsB], OP10G_4481 [rbsB], OP10G_2722 [rbsB]) (relation type not given).
- D-Galactofuranose is linked to the complex of OP10G_1282 [ytfQ] + OP10G_1281 [ytfR] + OP10G_1279 [ytfT]/OP10G_1280 [ytfT] (relation type not given).
- Cobalt ion is linked to the complex of OP10G_2010 [cbiM] + OP10G_2009 [cbiO] (relation type not given).
- Nickel is linked to the complex of OP10G_2010 [cbiM] + OP10G_2009 [cbiO] (relation type not given).
- Biotin is linked to OP10G_4214 [bioY] (relation type not given).
- D-Rhamnose is linked to the complex of OP10G_2065 [rhaT] + OP10G_2067 [rhaQ] + OP10G_2066 [rhaP] + OP10G_2068 [rhaS] (relation type not given).
- Biotin is linked to OP10G_4214 [bioY] (relation type not given).

[Genes]
- OP10G_0971: ABC-type probable sulfate transporter, periplasmic binding protein [K15553]
- OP10G_0969: ABC-type probable sulfate transporter, permease protein [K15554]
- OP10G_0970: sulfate ABC transporter ATP-binding protein [K15555; EC 7.6.2.14]
- OP10G_0274: molybdenum ABC transporter periplasmic molybdate-binding protein [K02020]
- OP10G_0275: Molybdenum transport system permease protein ModB [K02018]
- OP10G_1720: Substrate-binding region of ABC-type glycine betaine transport system [K05845]
- OP10G_1721: ABC transporter related-protein [K05847; EC 7.6.2.9]
- OP10G_4391: ABC transporter related protein [K10112; EC 7.5.2.-]
- OP10G_1556: ABC transporter sugar binding protein [K10117]
- OP10G_1557: Binding-protein-dependent transport system inner membrane component [K10118]
- OP10G_1935: sugar ABC transporter sugar-binding protein [K10200]
- OP10G_1419: putative permease protein [K10201]
- OP10G_1420: N-Acetyl-D-glucosamine ABC transport system, permease protein 2 [K10202]
- OP10G_0537: Mammalian cell entry related domain protein [K02067]
- OP10G_2076: toluene tolerance ABC efflux transporter, permease [K02066]
- OP10G_4663: ABC transporter, ATP-binding protein [K02065]
- OP10G_3666: basic membrane lipoprotein [K07335]
- OP10G_4284: putative lipoprotein [K07335]
- OP10G_0263: Sugar ABC transporter, permease protein [K23535]
- OP10G_4273: ABC transporter, permease protein [K23535]
- OP10G_0264: ribose transport system permease protein rbsC [K23536]
- OP10G_4272: sugar ABC transporter permease protein [K23536]
- OP10G_0262: sugar ABC transporter ATP-binding protein [K23537]
- OP10G_4274: ABC transporter-like protein [K23537]
- OP10G_2265: periplasmic ribose-binding protein [K10439]
- OP10G_1015: putative L-rhamnose ABC transporter, substrate-binding component [K10439]
- OP10G_1297: ribose ABC superfamily ATP binding cassette transporter, binding protein [K10439]
- OP10G_4481: D-ribose-binding periplasmic protein [K10439]
- OP10G_2722: periplasmic binding protein/LacI transcriptional regulator [K10439]
- OP10G_1299: ribose ABC superfamily ATP binding cassette transporter, membrane protein [K10440]
- OP10G_2264: inner-membrane translocator [K10440]
- OP10G_4483: monosaccharide-transporting ATPase [K10440]
- OP10G_2721: ribose ABC transporter permease [K10440]
- OP10G_1014: Monosaccharide-transporting ATPase [K10440]
- OP10G_1298: sugar ABC transporter ATP-binding protein [K10441; EC 7.5.2.7]
- OP10G_1016: ABC transporter related-protein [K10441; EC 7.5.2.7]
- OP10G_4482: ABC transporter related protein [K10441; EC 7.5.2.7]
- OP10G_2720: ABC transporter-like protein [K10441; EC 7.5.2.7]
- OP10G_1282: Putative sugar ABC transport system, periplasmic binding protein YtfQ precursor [K23508]
- OP10G_1279: inner-membrane translocator [K23509]
- OP10G_1280: YtfT [K23509]
- OP10G_1281: ABC transporter-related protein [K10820; EC 7.5.2.9]
- OP10G_2068: putative L-rhamnose ABC transporter, substrate-binding component [K10559]
- OP10G_2066: inner-membrane translocator [K10560]
- OP10G_2067: sugar ABC transporter permease protein [K10561]
- OP10G_2065: putative L-rhamnose ABC transporter, ATP-binding component [K10562; EC 7.5.2.-]
- OP10G_1925: phosphate binding protein [K02040]
- OP10G_1926: phosphate ABC transporter, inner membrane subunit PstC [K02037]
- OP10G_1927: phosphate ABC transporter membrane protein 2, PhoT family [K02038]
- OP10G_4741: phosphate ABC transporter ATPase subunit [K02036; EC 7.3.2.1]
- OP10G_1992: glutamine-binding periplasmic protein of glutamine ABC transporter [K17062]
- OP10G_1991: ABC transporter ATP-binding protein [K17063; EC 7.4.2.1]
- OP10G_1995: Extracellular ligand-binding receptor [K01999]
- OP10G_0745: extracellular ligand-binding receptor [K01999]
- OP10G_4281: Extracellular ligand-binding receptor [K01999]
- OP10G_4215: Extracellular ligand-binding receptor [K01999]
- OP10G_3466: branched-chain amino acid ABC transporter, amino acid-binding protein [K01999]
- OP10G_4280: high-affinity branched-chain amino acid transport system permease [K01997]
- OP10G_4279: putative transport system permease protein [K01998]
- OP10G_4278: ABC transporter related protein [K01995]
- OP10G_4645: ABC transporter-like protein [K01996]
- OP10G_2010: cobalt transport protein CbiM [K02007]
- OP10G_2009: ATPase component NikO of energizing module of nickel ECF transporter [K02006]
- OP10G_4214: Substrate-specific component BioY of biotin ECF transporter [K03523]
- OP10G_4375: Polysaccharide ABC transporter, permease component [K09690]
- OP10G_4374: Teichoic acid export ATP-binding protein TagH [K09691; EC 7.5.2.14]
- OP10G_4388: putative ABC-type Na+ efflux pump, permease component [K09696]
- OP10G_4389: ABC transporter, ATP-binding protein, putative [K09697; EC 7.2.2.4]
- OP10G_2892: hypothetical protein [K09808]
- OP10G_2510: Cytochrome c-type biogenesis protein CcmC, putative heme lyase for CcmE [K02195]
- OP10G_2509: ABC transporter involved in cytochrome c biogenesis, CcmB subunit [K02194]
- OP10G_2508: heme exporter protein CcmA [K02193; EC 7.6.2.5]
- OP10G_2224: putative membrane protein, YjgP/YjgQ family [K11720]
- OP10G_3339: permease, YjgP/YjgQ family [K11720]
- OP10G_2223: Lipopolysaccharide ABC transporter, ATP-binding protein LptB [K06861; EC 7.5.2.5]
- OP10G_0691: Cell division protein FtsX [K09811]
- OP10G_0692: cell division ATP-binding protein FtsE [K09812]
- OP10G_1858: Lipid A export ATP-binding/permease protein MsbA [K11085; EC 7.5.2.6]
- OP10G_2158: lipid A ABC exporter, fused ATPase and inner membrane subunits MsbA [K11085; EC 7.5.2.6]
- OP10G_4796: Lipid A export ATP-binding/permease protein MsbA [K11085; EC 7.5.2.6]

This pathway is ABC transporters - Fimbriimonas ginsengisoli.
KEGG pathway fgi02010
Class: Environmental Information Processing > Membrane transport
